Pathway: Starch and sucrose metabolism - Methylobacterium sp. 4-46
KEGG pathway met00500
Organism: Methylobacterium sp. 4-46 (Prokaryotes > Bacteria > Alphaproteobacteria > Methylobacterium)
Derived from the reference map by orthology, which does not show that the pathway is active here.
Class: Metabolism > Carbohydrate metabolism

## Glycogen biosynthesis, glucose-1P => glycogen/starch (module M00854, complete in this genome)
1. D-Glucose 1-phosphate => UDP-glucose. UTP + D-Glucose 1-phosphate <=> Diphosphate + UDP-glucose (R00289, EC 2.7.7.9). Catalysed by UTP--glucose-1-phosphate uridylyltransferase: M446_1805.
2. UDP-glucose => Amylose. UDP-glucose + Amylose <=> UDP + Amylose (R00292, EC 2.4.1.11). Catalysed by glycogen synthase: M446_2285.
3. From the substrate of step 1: D-Glucose 1-phosphate => ADP-glucose. Reaction R00948. No gene is listed for this step.
4. ADP-glucose => Amylose. ADP-glucose + Amylose <=> ADP + Amylose (R02421, EC 2.4.1.21). Catalysed by starch synthase: M446_3078.
5. Amylose <=> Starch (R02110, EC 2.4.1.18). Catalysed by 1,4-alpha-glucan branching enzyme: M446_1127, M446_6806.

## Trehalose biosynthesis, D-glucose-1P => trehalose (module M00565, partly present)
1. D-Glucose 1-phosphate => ADP-glucose. Reaction R00948. No gene is listed for this step.
2. ADP-glucose => Amylose. Reaction R02421 (M446_3078), as in step 4 of module M00854.
3. Amylose => Starch. Reaction R02110 (M446_1127, M446_6806), as in step 5 of module M00854.
4. Starch => Maltodextrin. Starch + n H2O <=> (n+1) Maltodextrin (R11261, EC 3.2.1.68). Catalysed by isoamylase: M446_3555, M446_4873, M446_6811.
5. Maltodextrin <=> 1-alpha-D-[(1->4)-alpha-D-Glucosyl](n-1)-alpha-D-glucopyranoside (R01824, EC 5.4.99.15). Catalysed by (1->4)-alpha-D-glucan 1-alpha-D-glucosylmutase: M446_6809.
6. 1-alpha-D-[(1->4)-alpha-D-Glucosyl](n-1)-alpha-D-glucopyranoside => alpha,alpha-Trehalose. 1-alpha-D-[(1->4)-alpha-D-Glucosyl](n-1)-alpha-D-glucopyranoside + H2O <=> alpha,alpha-Trehalose + Maltodextrin (R11256, EC 3.2.1.141). Catalysed by maltooligosyltrehalose trehalohydrolase: M446_6810.

## Glycogen degradation, glycogen => glucose-6P (module M00855, partly present)
1. Starch => D-Glucose 1-phosphate. Starch + Orthophosphate <=> Amylose + D-Glucose 1-phosphate (R02111, EC 2.4.1.1). Catalysed by glycogen phosphorylase: M446_3076; 4-alpha-glucanotransferase: M446_6809.
2. D-Glucose 1-phosphate <=> D-Glucose 6-phosphate (R08639, EC 5.4.2.2). Catalysed by phosphoglucomutase: M446_4649; phosphomannomutase / phosphoglucomutase: M446_5187.

## Further reactions
* D-Glucose 1-phosphate => CDP-glucose. CTP + D-Glucose 1-phosphate <=> Diphosphate + CDP-glucose (R00956, EC 2.7.7.33). Catalysed by glucose-1-phosphate cytidylyltransferase: M446_4031, M446_4970.
* D-Glucose => D-Glucose 6-phosphate. ATP + D-Glucose <=> ADP + D-Glucose 6-phosphate (R00299, EC 2.7.1.2). Catalysed by glucokinase: M446_3296.
* D-Glucose 6-phosphate <=> D-Fructose 6-phosphate (R00771, EC 5.3.1.9). Catalysed by transaldolase / glucose-6-phosphate isomerase: M446_6706.
* UDP-glucose + D-Glucose 6-phosphate => alpha,alpha'-Trehalose 6-phosphate. UDP-glucose + alpha-D-Glucose 6-phosphate <=> UDP + alpha,alpha'-Trehalose 6-phosphate (R02737, EC 2.4.1.15). Catalysed by trehalose 6-phosphate synthase: M446_6822.
* alpha,alpha'-Trehalose 6-phosphate => alpha,alpha-Trehalose. alpha,alpha'-Trehalose 6-phosphate + H2O <=> alpha,alpha-Trehalose + Orthophosphate (R02778, EC 3.1.3.12). Catalysed by trehalose 6-phosphate phosphatase: M446_3162.
* alpha,alpha-Trehalose => alpha,alpha'-Trehalose 6-phosphate. alpha,alpha-Trehalose + Protein N(pi)-phospho-L-histidine <=> alpha,alpha'-Trehalose 6-phosphate + Protein histidine (R02780, EC 2.7.1.201). Catalysed by sugar PTS system EIIA component: M446_3431.
* alpha-Maltose 1-phosphate => Amylose. alpha-Maltose 1-phosphate + Amylose(n) <=> Orthophosphate + Amylose(n+2) (R09994, EC 2.4.99.16). Catalysed by starch synthase (maltosyl-transferring): M446_6808.
* Cellulose => Cellodextrin. Cellulose + H2O <=> Cellulose + Cellodextrin (R11307, EC 3.2.1.4). Catalysed by endoglucanase: M446_1066, M446_1077, M446_1511, M446_1513, M446_3420.
* Cellodextrin <=> Cellobiose (R11308, EC 3.2.1.4). Catalysed by endoglucanase: M446_1066, M446_1077, M446_1511, M446_1513, M446_3420.
* Starch <=> Dextrin + Maltose (R02112, EC 3.2.1.1). Catalysed by maltose alpha-D-glucosyltransferase / alpha-amylase: M446_2621, M446_6807.
* Maltose => D-Glucose. Maltose + H2O <=> 2 D-Glucose (R00028, EC 3.2.1.20). Catalysed by alpha-glucosidase: M446_3077, M446_3483, M446_4274.
* Maltose <=> alpha,alpha-Trehalose (R01557, EC 5.4.99.16). Catalysed by maltose alpha-D-glucosyltransferase / alpha-amylase: M446_2621, M446_6807.
* Maltose => Maltose 6'-phosphate. Protein N(pi)-phospho-L-histidine + Maltose <=> Protein histidine + Maltose 6'-phosphate (R04111, EC 2.7.1.208). Catalysed by sugar PTS system EIIA component: M446_3431.
* Maltose => D-Glucose + Amylose. Amylose + n D-Glucose <=> n Maltose (R05196, EC 2.4.1.25). Catalysed by 4-alpha-glucanotransferase: M446_6809.
* Maltodextrin => Maltose. Maltodextrin + H2O <=> Maltose (R11262, EC 3.2.1.1). Catalysed by maltose alpha-D-glucosyltransferase / alpha-amylase: M446_2621, M446_6807.
* Sucrose => D-Glucose + D-Fructose. Sucrose + H2O <=> D-Fructose + D-Glucose (R00801, EC 3.2.1.20, 3.2.1.26). Catalysed by alpha-glucosidase: M446_3077, M446_3483, M446_4274; beta-fructofuranosidase: M446_3432.
* D-Fructose => D-Fructose 6-phosphate. ATP + D-Fructose <=> ADP + D-Fructose 6-phosphate (R00760, EC 2.7.1.4). Catalysed by fructokinase: M446_2296, M446_3429, M446_3525.
* Sucrose => Sucrose 6-phosphate. Sucrose + Protein N(pi)-phospho-L-histidine <=> Sucrose 6-phosphate + Protein histidine (R00811, EC 2.7.1.211). Catalysed by sucrose PTS system EIIBCA or EIIBC component: M446_3433.
* Sucrose 6-phosphate => D-Fructose + D-Glucose 6-phosphate. Sucrose 6-phosphate + H2O <=> D-Fructose + D-Glucose 6-phosphate (R03921, EC 3.2.1.26). Catalysed by beta-fructofuranosidase: M446_3432.
* UDP-glucose => Cellulose. UDP-glucose + Cellulose <=> UDP + Cellulose (R02889, EC 2.4.1.12). Catalysed by cellulose synthase (UDP-forming): M446_0107.

## Modules complete in this genome
* Glycogen biosynthesis, glucose-1P => glycogen/starch (M00854)
